# Monobactam biosynthesis - Nocardioides okcheonensis
KEGG pathway noq00261
Organism: Nocardioides okcheonensis (Prokaryotes > Bacteria > Actinomycetota > Nocardioides)
Genes are placed on KEGG's reference pathway by orthology. The organism may not use every step.
Class: Metabolism > Biosynthesis of other secondary metabolites

Monobactams are beta-lactam antibiotics containing a monocyclic beta-lactam nucleus, which is structurally different from penicillin and cephalosporin core structures with another fused ring. This diagram shows biosynthesis of nocardicin A, a naturally occurring monobactam, via the pentapeptide formed by condensation of L-4-hydroxyphenylglycine (L-pHPG), L-arginine and L-serine. Other naturally occurring monobactams are also shown but the biosynthetic pathway is not yet fully characterized. Sulfazecin and other 3-aminomonobactamic acid derivatives are derived from serine or threonine, and tabtoxinine-beta-lactam is a phytotoxin. Aztreonam, a synthetic monobactam originally isolated as SQ 26,180 from Chromobacterium violaceum, is the first clinically used monobactam.

Reactions
* L-4-Hydroxyphenylglycine + L-Arginine + L-Serine => Nocardicin G. 5 ATP + 3 L-4-Hydroxyphenylglycine + L-Arginine + L-Serine + H2O <=> 5 AMP + 5 Diphosphate + Nocardicin G + L-4-Hydroxyphenylglycyl-L-arginine (R10880). Catalysed by MbtH protein: LN652_02450.
* L-Aspartate => 4-Phospho-L-aspartate. ATP + L-Aspartate <=> ADP + 4-Phospho-L-aspartate (R00480, EC 2.7.2.4). Catalysed by aspartate kinase: LN652_14590.
* Sulfate => Adenylyl sulfate. ATP + Sulfate <=> Diphosphate + Adenylyl sulfate (R00529, EC 2.7.7.4). Catalysed by sulfate adenylyltransferase subunit 1: LN652_10525; sulfate adenylyltransferase subunit 2: cysD (LN652_10520); sulfate adenylyltransferase: cysC (LN652_10485).
* Pyruvate + L-Aspartate 4-semialdehyde => (2S,4S)-4-Hydroxy-2,3,4,5-tetrahydrodipicolinate. L-Aspartate 4-semialdehyde + Pyruvate <=> (2S,4S)-4-Hydroxy-2,3,4,5-tetrahydrodipicolinate + H2O (R10147, EC 4.3.3.7). Catalysed by 4-hydroxy-tetrahydrodipicolinate synthase: dapA (LN652_00570), LN652_15070.
* (2S,4S)-4-Hydroxy-2,3,4,5-tetrahydrodipicolinate => 2,3,4,5-Tetrahydrodipicolinate. 2,3,4,5-Tetrahydrodipicolinate + NAD+ + H2O <=> (2S,4S)-4-Hydroxy-2,3,4,5-tetrahydrodipicolinate + NADH + H+ (R04198, EC 1.17.1.8). Catalysed by 4-hydroxy-tetrahydrodipicolinate reductase: dapB (LN652_05440).
* (2S,4S)-4-Hydroxy-2,3,4,5-tetrahydrodipicolinate => 2,3,4,5-Tetrahydrodipicolinate. 2,3,4,5-Tetrahydrodipicolinate + NADP+ + H2O <=> (2S,4S)-4-Hydroxy-2,3,4,5-tetrahydrodipicolinate + NADPH + H+ (R04199, EC 1.17.1.8). Catalysed by 4-hydroxy-tetrahydrodipicolinate reductase: dapB.

Other genes on the map
* LN652_14595: aspartate-semialdehyde dehydrogenase [K00133; EC 1.2.1.11]
